5-phospho-alpha-D-ribose 1-diphosphate biosynthesis in Slackia isoflavoniconvertens

Class: Metabolic intermediate biosynthesis. Proteins placed by automatic annotation (unreviewed entries).

Sub-pathway: 5-phospho-alpha-D-ribose 1-diphosphate from D-ribose 5-phosphate (route I)
Step 1 of 1: ribose-phosphate diphosphokinase (EC 2.7.6.1). Genes: prs (DMP05_07420, A0A3N0IA63)
  D-ribose 5-phosphate + ATP = 5-phospho-alpha-D-ribose 1-diphosphate + AMP + H(+) [RHEA:15609]
